One subsystem of EMBL GEMs Lactobacillus spicheri DSM 15429, a genome-scale metabolic model of Lactobacillus spicheri DSM 15429: 3 reactions.
The model file names no subsystems; reactions are grouped by the subsystem or pathway that their identifiers have in BiGG, VMH, KEGG or MetaCyc, so a group may be only a fragment of its pathway.

reaction | equation | compartment | EC | gene rule | PMID
Dihydroneopterin aldolase | Dihydroneopterin → Glycolaldehyde + 2 Amino 4 hydroxy 6 hydroxymethyl 7 8 dihydropteridine | cytosol | - | - | -
Dihydropteroate synthase | 4-Aminobenzoate + 2 Amino 4 hydroxy 6 hydroxymethyl 7 8 dihydropteridine → Dihydropteroate + H2O | cytosol | - | - | -
PABB | Chorismate + Ammonium → 4-amino-4-deoxychorismate + H2O | cytosol | 2.6.1.85 | - | -

Subsystem: Folate biosynthesis